Organism: Fusarium tjaetaba. Proteins placed by automatic annotation (unreviewed entries).

Sub-pathway: succinate from succinyl-CoA (ligase route)
Step 1 of 1: succinate--CoA ligase (ADP-forming) (EC 6.2.1.5). Genes: FTJAE_11135 (A0A8H5QUQ9), FTJAE_1917 (A0A8H5S9J0), FTJAE_8220 (A0A8H5VQ32)
  succinate + ATP + CoA = succinyl-CoA + ADP + phosphate [RHEA:17661]

Sub-pathway: fumarate from succinate (eukaryal route)
Step 1 of 1: succinate dehydrogenase (EC 1.3.5.1). Genes: FTJAE_8936 (A0A8H5R7T9), FTJAE_12454 (A0A8H5VB29)
  a quinone + succinate = fumarate + a quinol [RHEA:40523]

Not placed at a step:
Other members. Genes: FTJAE_11136 (A0A8H5QVR1), FTJAE_9987 (A0A8H5R2N6)

Pathway: tricarboxylic acid cycle (carbohydrate metabolism) in Fusarium tjaetaba.
